L-proline biosynthesis in Colobus angolensis palliatus

Class: Amino-acid biosynthesis. Proteins placed by automatic annotation (unreviewed entries).

Sub-pathway: L-glutamate 5-semialdehyde from L-glutamate
Step 2 of 2: glutamate-5-semialdehyde dehydrogenase (EC 1.2.1.41); glutamate 5-kinase (EC 2.7.2.11). Genes: ENSCANG00000036617.1 (A0A2K5JC42)
  L-glutamate 5-semialdehyde + phosphate + NADP(+) = L-glutamyl 5-phosphate + NADPH + H(+) [RHEA:19541]
  L-glutamate + ATP = L-glutamyl 5-phosphate + ADP [RHEA:14877]

Sub-pathway: L-glutamate 5-semialdehyde from L-ornithine
Step 1 of 1: ornithine aminotransferase (EC 2.6.1.13). Genes: ENSCANG00000032808.1 (A0A2K5IPW9)
  a 2-oxocarboxylate + L-ornithine = L-glutamate 5-semialdehyde + an L-alpha-amino acid [RHEA:13877]
  L-ornithine + 2-oxoglutarate = L-glutamate 5-semialdehyde + L-glutamate [RHEA:25160]

Sub-pathway: L-proline from L-glutamate 5-semialdehyde
Step 1 of 1: pyrroline-5-carboxylate reductase (EC 1.5.1.2). Genes: ENSCANG00000032110.1 (A0A2K5ILJ2), ENSCANG00000040538.1 (A0A2K5JXZ8)
  L-proline + NAD(+) = (S)-1-pyrroline-5-carboxylate + NADH + 2 H(+) [RHEA:14105]
  L-proline + NADP(+) = (S)-1-pyrroline-5-carboxylate + NADPH + 2 H(+) [RHEA:14109]
Step 1 of 1: pyrroline-5-carboxylate reductase (EC 1.5.1.2). Genes: ENSCANG00000018905.1 (A0A2K5HMI5), ENSCANG00000032110.1 (A0A2K5IKV4), ENSCANG00000040538.1 (A0A2K5JY13)
  L-proline + NADP(+) = (S)-1-pyrroline-5-carboxylate + NADPH + 2 H(+) [RHEA:14109]
  L-proline + NAD(+) = (S)-1-pyrroline-5-carboxylate + NADH + 2 H(+) [RHEA:14105]

Not placed at a step:
Other members. Genes: ENSCANG00000040538.1 (A0A2K5JY48)
